L-lysine biosynthesis via AAA pathway in Actinosynnema pretiosum

Class: Amino-acid biosynthesis. Proteins placed by automatic annotation (unreviewed entries).

Sub-pathway: L-lysine from L-alpha-aminoadipate (fungal route)
Step 3 of 3: saccharopine dehydrogenase (NAD(+), L-lysine-forming) (EC 1.5.1.7). Genes: CNX65_17945 (A0A290Z7I4)
  L-saccharopine + NAD(+) + H2O = L-lysine + 2-oxoglutarate + NADH + H(+) [RHEA:12440]
